Organism: Pseudomonas trivialis. Proteins placed by automatic annotation (unreviewed entries).

Member: 6-carboxytetrahydropterin synthase (EC 4.1.2.50). Genes: AA957_04280 (A0A0H5AMN5)
  7,8-dihydroneopterin 3'-triphosphate + H2O = 6-carboxy-5,6,7,8-tetrahydropterin + triphosphate + acetaldehyde + 2 H(+) [RHEA:27966]
Member: 7-carboxy-7-deazaguanine synthase (EC 4.3.99.3). Genes: queE (AA957_20325, A0A0H5AE83)
  6-carboxy-5,6,7,8-tetrahydropterin + H(+) = 7-carboxy-7-carbaguanine + NH4(+) [RHEA:27974]
Member: 7-cyano-7-deazaguanine synthase (EC 6.3.4.20). Genes: queC (AA957_20330, A0A0H5ABB1)
  7-carboxy-7-carbaguanine + NH4(+) + 2 ATP = 7-cyano-7-carbaguanine + 2 AMP + 2 diphosphate + 2 H(+) [RHEA:27982]

Pathway: 7-cyano-7-deazaguanine biosynthesis (purine metabolism) in Pseudomonas trivialis.
